# Arachidonate 12-lipoxygenase, 12R-type (Alox12b, UniProt O70582)

Organism: Mus musculus
EC: 1.13.11.-

## Reactions catalysed
Arachidonic acid + Oxygen => 12(R)-HPETE

## Function
Non-heme iron-containing dioxygenase that catalyzes the stereo-specific peroxidation of free and esterified polyunsaturated fatty acids generating a spectrum of bioactive lipid mediators. Mainly converts arachidonic acid to (12R)-hydroperoxyeicosatetraenoic acid/(12R)-HPETE and minor stereoisomers. In the skin, acts upstream of ALOXE3 on the lineolate moiety of esterified omega-hydroxyacyl-sphingosine (EOS) ceramides to produce an epoxy-ketone derivative, a crucial step in the conjugation of omega-hydroxyceramide to membrane proteins. Therefore plays a crucial role in the synthesis of corneocytes lipid envelope and the establishment of the skin barrier to water loss. May also play a role in the regulation of the expression of airway mucins.